Organism: Cardamine hirsuta
Source: MapMan bin assignment (PLAZA 5.0)

Genes assigned to this bin (2):
- CARHR283780
- CARHR010390

MapMan bin: Vesicle trafficking > post-Golgi trafficking > clathrin coated vesicle (CCV) machinery > CCV plasma membrane detachment > dynamin (DRP2)
Identifier: 22.3.1.9.1
Parent bin: Vesicle trafficking > post-Golgi trafficking > clathrin coated vesicle (CCV) machinery > CCV plasma membrane detachment
